Pathway: Cysteine and methionine metabolism - Corynebacterium bovis
KEGG pathway cbov00270
Organism: Corynebacterium bovis (Prokaryotes > Bacteria > Actinomycetota > Corynebacterium)
Projected from a reference pathway through KEGG orthologs, so not all of it need apply to this organism.
Only part of this genome's gene assignments is listed here.
Class: Metabolism > Amino acid metabolism

Cysteine and methionine are sulfur-containing amino acids. Cysteine is synthesized from serine through different pathways in different organism groups. In bacteria and plants, cysteine is converted from serine (via acetylserine) by transfer of hydrogen sulfide. In animals, methionine-derived homocysteine is used as sulfur source and its condensation product with serine (cystathionine) is converted to cysteine. Cysteine is metabolized to pyruvate in multiple routes. Methionine is an essential amino acid, which animals cannot synthesize. In bacteria and plants, methionine is synthesized from aspartate. S-Adenosylmethionine (SAM), synthesized from methionine and ATP, is a methyl group donor in many important transfer reactions including DNA methylation for regulation of gene expression. SAM may also be used to regenerate methionine in the methionine salvage pathway.

Methionine biosynthesis, aspartate => homoserine => methionine (module M00017, complete in this genome):
(1) L-Aspartate => 4-Phospho-L-aspartate. ATP + L-Aspartate <=> ADP + 4-Phospho-L-aspartate (R00480, EC 2.7.2.4). Catalysed by aspartate kinase: lysC (CBOVI_01110).
(2) 4-Phospho-L-aspartate => L-Aspartate 4-semialdehyde. L-Aspartate 4-semialdehyde + Orthophosphate + NADP+ <=> 4-Phospho-L-aspartate + NADPH + H+ (R02291, EC 1.2.1.11). Catalysed by aspartate-semialdehyde dehydrogenase: asd (CBOVI_01115).
(3) L-Aspartate 4-semialdehyde <=> L-Homoserine. L-Homoserine + NAD+ <=> L-Aspartate 4-semialdehyde + NADH + H+ (R01773, EC 1.1.1.3). Catalysed by homoserine dehydrogenase: hom (CBOVI_03880). Alternatively: L-Homoserine + NADP+ <=> L-Aspartate 4-semialdehyde + NADPH + H+ (R01775, EC 1.1.1.3). Catalysed by homoserine dehydrogenase: hom.
(4) L-Homoserine <=> O-Succinyl-L-homoserine. Succinyl-CoA + L-Homoserine <=> CoA + O-Succinyl-L-homoserine (R01777, EC 2.3.1.46). Catalysed by homoserine O-acetyltransferase/O-succinyltransferase: metX (CBOVI_02420).
(5) O-Succinyl-L-homoserine => L-Cystathionine. O-Succinyl-L-homoserine + L-Cysteine <=> L-Cystathionine + Succinate (R03260, EC 2.5.1.48). Catalysed by cystathionine gamma-synthase: metB (CBOVI_00600).
(6) From the product of step 3: L-Homoserine => O-Phospho-L-homoserine. ATP + L-Homoserine <=> ADP + O-Phospho-L-homoserine (R01771, EC 2.7.1.39). Catalysed by homoserine kinase: thrB (CBOVI_03890).
(7) O-Phospho-L-homoserine => L-Cystathionine. Reaction R13363.
(8) L-Cystathionine => L-Homocysteine. L-Cystathionine + H2O <=> L-Homocysteine + Ammonia + Pyruvate (R01286, EC 4.4.1.13). Catalysed by cysteine-S-conjugate beta-lyase: patB (CBOVI_07290).
(9) L-Homocysteine => L-Methionine. 5-Methyltetrahydropteroyltri-L-glutamate + L-Homocysteine <=> Tetrahydropteroyltri-L-glutamate + L-Methionine (R04405, EC 2.1.1.14). Catalysed by 5-methyltetrahydropteroyltriglutamate--homocysteine methyltransferase: metE (CBOVI_09225).

Cysteine biosynthesis, serine => cysteine (module M00021, complete in this genome):
(1) L-Serine <=> O-Acetyl-L-serine. L-Serine + Acetyl-CoA <=> O-Acetyl-L-serine + CoA (R00586, EC 2.3.1.30). Catalysed by serine O-acetyltransferase: cysE (CBOVI_08410).
(2) O-Acetyl-L-serine + Hydrogen sulfide => L-Cysteine. O-Acetyl-L-serine + Hydrogen sulfide <=> L-Cysteine + Acetate (R00897, EC 2.5.1.47). Catalysed by cysteine synthase: cysK (CBOVI_08405).

Methionine degradation (module M00035, partly present):
(1) L-Methionine => S-Adenosyl-L-methionine. Orthophosphate + Diphosphate + S-Adenosyl-L-methionine <=> ATP + L-Methionine + H2O (R00177, EC 2.5.1.6). Catalysed by S-adenosylmethionine synthetase: metK (CBOVI_05385).
(2) S-Adenosyl-L-methionine => S-Adenosyl-L-homocysteine. S-Adenosyl-L-methionine + DNA cytosine <=> S-Adenosyl-L-homocysteine + 5-Methylcytosine in DNA (R04858, EC 2.1.1.37). Catalysed by DNA (cytosine-5)-methyltransferase 1: haeIIIM (CBOVI_00745).
(3) S-Adenosyl-L-homocysteine => L-Homocysteine. S-Adenosyl-L-homocysteine + H2O <=> Adenosine + L-Homocysteine (R00192, EC 3.13.2.1). Catalysed by adenosylhomocysteinase: ahcY (CBOVI_02765).
(4) L-Serine + L-Homocysteine => L-Cystathionine. Reaction R01290.

Further reactions:
5'-Methylthioadenosine => S-Methyl-5-thio-D-ribose 1-phosphate. 5'-Methylthioadenosine + Orthophosphate <=> Adenine + S-Methyl-5-thio-D-ribose 1-phosphate (R01402, EC 2.4.2.28). Catalysed by purine-nucleoside/S-methyl-5'-thioadenosine phosphorylase / adenosine deaminase: yfiH (CBOVI_06620).
Methanethiol => L-Methionine. O-Acetyl-L-homoserine + Methanethiol <=> L-Methionine + Acetate (R00651, EC 2.5.1.49). Catalysed by O-acetylhomoserine (thiol)-lyase: metZ (CBOVI_02425).
L-Homoserine => O-Acetyl-L-homoserine. Acetyl-CoA + L-Homoserine <=> CoA + O-Acetyl-L-homoserine (R01776, EC 2.3.1.31). Catalysed by homoserine O-acetyltransferase/O-succinyltransferase: metX.
O-Acetyl-L-homoserine => L-Homocysteine. O-Acetyl-L-homoserine + Hydrogen sulfide <=> L-Homocysteine + Acetate (R01287, EC 2.5.1.49). Catalysed by O-acetylhomoserine (thiol)-lyase: metZ.
O-Acetyl-L-homoserine => L-Homocysteine. O-Acetyl-L-homoserine + Thiosulfate + Thioredoxin + H+ <=> L-Homocysteine + Sulfite + Thioredoxin disulfide + Acetate (R02026). Catalysed by cystathionine gamma-synthase: metB; O-acetylhomoserine (thiol)-lyase: metZ.
O-Acetyl-L-homoserine => L-Cystathionine. O-Acetyl-L-homoserine + L-Cysteine <=> L-Cystathionine + Acetate (R03217, EC 2.5.1.48). Catalysed by cystathionine gamma-synthase: metB.
O-Succinyl-L-homoserine => 2-Oxobutanoate. O-Succinyl-L-homoserine + H2O <=> 2-Oxobutanoate + Succinate + Ammonia (R00999, EC 2.5.1.48). Catalysed by cystathionine gamma-synthase: metB.
2-Oxobutanoate <=> (S)-2-Aminobutanoate. (S)-2-Aminobutanoate + 2-Oxoglutarate <=> 2-Oxobutanoate + L-Glutamate (R10991, EC 2.6.1.42). Catalysed by branched-chain amino acid aminotransferase: ilvE1 (CBOVI_06840).
O-Succinyl-L-homoserine => L-Homocysteine. O-Succinyl-L-homoserine + Hydrogen sulfide <=> L-Homocysteine + Succinate (R01288, EC 2.5.1.48). Catalysed by cystathionine gamma-synthase: metB.
L-Cysteine <=> Pyruvate. L-Cysteine + H2O <=> Hydrogen sulfide + Pyruvate + Ammonia (R00782, EC 4.4.1.13). Catalysed by cysteine-S-conjugate beta-lyase: patB.
Mercaptopyruvate => 3-Mercaptolactate. 3-Mercaptolactate + NAD+ <=> Mercaptopyruvate + NADH + H+ (R03104, EC 1.1.1.27). Catalysed by L-lactate dehydrogenase: ldhA (CBOVI_09910).
Mercaptopyruvate => Pyruvate. Mercaptopyruvate + Thioredoxin <=> Hydrogen sulfide + Pyruvate + Thioredoxin disulfide (R03105, EC 2.8.1.2). Catalysed by thiosulfate/3-mercaptopyruvate sulfurtransferase: sseA1 (CBOVI_02590), sseA2 (CBOVI_09390).
L-Cystine => Thiocysteine. L-Cystine + H2O <=> Pyruvate + Ammonia + Thiocysteine (R02408, EC 4.4.1.13). Catalysed by cysteine-S-conjugate beta-lyase: patB.
L-Serine => Dehydroalanine. L-Serine <=> Dehydroalanine + H2O (R00590, EC 4.3.1.17). Catalysed by L-serine dehydratase: sdaA (CBOVI_03255).
O-Phospho-L-serine <=> 3-Phosphonooxypyruvate. O-Phospho-L-serine + 2-Oxoglutarate <=> 3-Phosphonooxypyruvate + L-Glutamate (R04173, EC 2.6.1.52). Catalysed by phosphoserine aminotransferase: serC (CBOVI_08285).
3-Phosphonooxypyruvate <=> 3-Phospho-D-glycerate. 3-Phospho-D-glycerate + NAD+ <=> 3-Phosphonooxypyruvate + NADH + H+ (R01513, EC 1.1.1.95). Catalysed by D-3-phosphoglycerate dehydrogenase / 2-oxoglutarate reductase: serA (CBOVI_04200).
O-Phospho-L-serine => L-Cysteine. O-Phospho-L-serine + Hydrogen sulfide <=> L-Cysteine + Orthophosphate (R07274, EC 2.5.1.47). Catalysed by cysteine synthase: cysK.
(2R)-3-Sulfolactate <=> 3-Sulfopyruvate. (2R)-3-Sulfolactate + NAD+ <=> 3-Sulfopyruvate + NADH + H+ (R07136, EC 1.1.1.37). Catalysed by malate dehydrogenase: mdh (CBOVI_07630).

Modules complete in this genome:
Cysteine biosynthesis, serine => cysteine (M00021)
Methionine biosynthesis, aspartate => homoserine => methionine (M00017)
